# Protein biosynthesis > ribosome biogenesis > large ribosomal subunit (LSU) > LSU proteome > component uL23

Organism: Oryza sativa Japonica Group
Source: MapMan bin assignment (MapMan store resource 541)

Genes assigned to this bin (2):
- LOC4326469 (large ribosomal subunit protein uL23)
- LOC4336307 (60S ribosomal protein L23A)

Identifier: 17.1.2.1.25
Parent bin: Protein biosynthesis > ribosome biogenesis > large ribosomal subunit (LSU) > LSU proteome
